trehalose biosynthesis I

Organism: Anacardium occidentale
Source: CashewCyc enzyme list, placed on PMN pathways by enzyme name (computationally predicted pathway/genome database)

Identifier: TRESYN-PWY
Synonyms: trehalose biosynthesis
Pathway class: Trehalose Biosynthesis
Linked pathways: α,α-trehalose -> trehalose degradation II (cytosolic)
Evidence in the reference record: experimental

Summary (from the reference record of this pathway):
General Information: α,α-trehalose is a disaccharide widespread among microorganisms and invertebrates [PMID 4377836], where it plays a role in stress protection, particularly with regard to desiccation, freezing, and heat stress [PMID 2256682, 9302019]. Until recently, it was thought that plants did not produce trehalose. However, using GC-MS and NMR analysis, trehalose was shown to be produced in Arabidopsis [PMID 11520870]. In fact, an Arabidopsis mutant with a T-DNA insertion disrupting AtTPS1 is embryo lethal, indicating that trehalose synthesis plays an essential role in plants [PMID 11851922]. The biosynthesis pathway is the same for all species and comprises two steps: the formation of α,α-trehalose 6-phosphate from glucose and glucose 6-phosphate by a trehalose-6-phosphate synthase (TPS) and the conversion of this compound into trehalose by a trehalose-phosphatase (TPP). In Arabidopsis, a large number of genes were shown to be structurally related to both TPSs and TPPs [PMID 11701378], however, only a handful have been shown so far to possess those activities [PMID 11520870].

Reaction steps:
1. UDP-α-D-glucose + D-glucopyranose 6-phosphate => α,α-trehalose 6-phosphate + UDP + H+ (EC 2.4.1.15; TREHALOSE6PSYN-RXN)
   enzyme: trehalose-6-phosphate synthase, encoded by Anaoc.0020s0477, Anaoc.0020s0478, Anaoc.0007s1349, Anaoc.0003s0778, Anaoc.0003s1921, Anaoc.0002s0198, Anaoc.0002s0442, Anaoc.0006s0170, Anaoc.0001s2063, Anaoc.0669s0011, Anaoc.0004s1874, Anaoc.0019s0916, Anaoc.0001s2064, Anaoc.0016s0254, Anaoc.0016s0263, Anaoc.0016s0305, Anaoc.0013s1148, Anaoc.1408s0004
2. α,α-trehalose 6-phosphate + H2O => α,α-trehalose + phosphate (EC 3.1.3.12; TREHALOSEPHOSPHA-RXN)
   enzyme: trehalose-6-phosphate phosphatase, encoded by Anaoc.0009s0825, Anaoc.0012s0440, Anaoc.0003s0778, Anaoc.0002s1899, Anaoc.0003s1921, Anaoc.0002s0198, Anaoc.0001s1154, Anaoc.0002s0442, Anaoc.0006s0170, Anaoc.0669s0011, Anaoc.0004s1517, Anaoc.0004s1874, Anaoc.0018s0145, Anaoc.0018s0385, Anaoc.0022s0125, Anaoc.0010s0306, Anaoc.0010s0088, Anaoc.0015s0455, Anaoc.0005s1973, Anaoc.1408s0004

Genes (30): Anaoc.0020s0477, Anaoc.0020s0478, Anaoc.0007s1349, Anaoc.0003s0778, Anaoc.0003s1921, Anaoc.0002s0198, Anaoc.0002s0442, Anaoc.0006s0170, Anaoc.0001s2063, Anaoc.0669s0011, Anaoc.0004s1874, Anaoc.0019s0916, Anaoc.0001s2064, Anaoc.0016s0254, Anaoc.0016s0263, Anaoc.0016s0305, Anaoc.0013s1148, Anaoc.1408s0004, Anaoc.0009s0825, Anaoc.0012s0440, Anaoc.0002s1899, Anaoc.0001s1154, Anaoc.0004s1517, Anaoc.0018s0145, Anaoc.0018s0385, Anaoc.0022s0125, Anaoc.0010s0306, Anaoc.0010s0088, Anaoc.0015s0455, Anaoc.0005s1973
